AMP biosynthesis via de novo pathway in Erysipelothrix piscisicarius

Class: Purine metabolism. Proteins placed by automatic annotation (unreviewed entries).

Sub-pathway: AMP from IMP
Step 1 of 2: adenylosuccinate synthase (EC 6.3.4.4). Genes: purA (EEI45_07810, A0A3Q8S349)
  IMP + L-aspartate + GTP = N(6)-(1,2-dicarboxyethyl)-AMP + GDP + phosphate + 2 H(+) [RHEA:15753]
Step 2 of 2: adenylosuccinate lyase (EC 4.3.2.2). Genes: purB (EEI45_05500, A0A3Q8S2T5)
  N(6)-(1,2-dicarboxyethyl)-AMP = fumarate + AMP [RHEA:16853]
  (2S)-2-[5-amino-1-(5-phospho-beta-D-ribosyl)imidazole-4-carboxamido]succinate = 5-amino-1-(5-phospho-beta-D-ribosyl)imidazole-4-carboxamide + fumarate [RHEA:23920]
